phaeogem Hapterophycus canaliculatus MALE: sucrose degradation V (sucrose alpha-glucosidase)
Organism: Hapterophycus canaliculatus
3 reactions and 45 genes.

1. D-Fructose 1-phosphate D-glyceraldehyde-3-phosphate-lyase (RXN-8631)
   β-D-fructofuranose 1-phosphate <=> glycerone phosphate + D-glyceraldehyde  (cytosol)
   Genes: (H_canaliculatus_M_contigs26600_1_2) or (H_canaliculatus_M_contigs1841_2_1) or (H_canaliculatus_M_contigs3520_1_1) or (H_canaliculatus_M_contigs5644_1_1 and H_canaliculatus_M_contigs5644_2_1) or (H_canaliculatus_M_contigs62683_1_1 and H_canaliculatus_M_contigs20661_1_2) or (H_canaliculatus_M_contigs38993_1_1) or (H_canaliculatus_M_contigs1240_1_1) or (H_canaliculatus_M_contigs18874_1_1) or (H_canaliculatus_M_contigs55222_1_1 and H_canaliculatus_M_contigs26600_1_2 and H_canaliculatus_M_contigs47868_1_1) or (H_canaliculatus_M_contigs37936_1_1 and H_canaliculatus_M_contigs16977_1_1 and H_canaliculatus_M_contigs3520_1_1 and H_canaliculatus_M_contigs43216_1_1) or (H_canaliculatus_M_contigs16064_1_1) or (H_canaliculatus_M_contigs56415_1_1) or (H_canaliculatus_M_contigs5644_2_1) or (H_canaliculatus_M_contigs46358_1_1) or (H_canaliculatus_M_contigs62683_1_1) or (H_canaliculatus_M_contigs23215_1_1) or (H_canaliculatus_M_contigs16977_1_1) or (H_canaliculatus_M_contigs43216_1_1) or (H_canaliculatus_M_contigs20661_1_2) or (H_canaliculatus_M_contigs37936_1_1 and H_canaliculatus_M_contigs43216_1_1) or (H_canaliculatus_M_contigs55222_1_1 and H_canaliculatus_M_contigs23215_1_1 and H_canaliculatus_M_contigs26600_1_2 and H_canaliculatus_M_contigs47868_1_1) or (H_canaliculatus_M_contigs55222_1_1) or (H_canaliculatus_M_contigs30764_1_1 and H_canaliculatus_M_contigs27897_1_1) or (H_canaliculatus_M_contigs1841_2_1 and H_canaliculatus_M_contigs16064_1_1) or (H_canaliculatus_M_contigs38993_1_1 and H_canaliculatus_M_contigs56415_1_1) or (H_canaliculatus_M_contigs29157_1_1) or (H_canaliculatus_M_contigs14461_1_1) or (H_canaliculatus_M_contigs48352_1_1) or (H_canaliculatus_M_contigs46358_1_1 and H_canaliculatus_M_contigs18874_1_1)

2. D-Glyceraldehyde-3-phosphate ketol-isomerase (TRIOSEPISOMERIZATION-RXN)
   D-glyceraldehyde 3-phosphate <=> glycerone phosphate  (cytosol)
   Genes: (H_canaliculatus_M_contigs36374_1_1) or (H_canaliculatus_M_contigs14866_1_1 and H_canaliculatus_M_contigs52969_1_1) or (H_canaliculatus_M_contigs26651_2_1) or (H_canaliculatus_M_contigs1939_2_1) or (H_canaliculatus_M_contigs52969_1_1) or (H_canaliculatus_M_contigs15538_2_1 and H_canaliculatus_M_contigs53436_1_1 and H_canaliculatus_M_contigs15050_2_1 and H_canaliculatus_M_contigs1426_1_1 and H_canaliculatus_M_contigs15050_1_1) or (H_canaliculatus_M_contigs12726_1_1) or (H_canaliculatus_M_contigs67551_1_1) or (H_canaliculatus_M_contigs14866_1_1) or (H_canaliculatus_M_contigs19476_1_2) or (H_canaliculatus_M_contigs17842_1_1) or (H_canaliculatus_M_contigs8758_1_1 and H_canaliculatus_M_contigs4811_1_1 and H_canaliculatus_M_contigs5471_2_2) or (H_canaliculatus_M_contigs31333_1_1) or (H_canaliculatus_M_contigs60920_1_1)

3. ATP:D-glyceraldehyde 3-phosphotransferase (TRIOKINASE-RXN)
   D-glyceraldehyde + ATP => H+ + D-glyceraldehyde 3-phosphate + ADP  (cytosol)
   Genes: H_canaliculatus_M_contigs8186_1_2 and H_canaliculatus_M_contigs18287_1_1